Ligand: BomS2
Organism: Drosophila melanogaster
Protein name: Bomanin Short 2

Receptors in cell-cell communication lists:
- CG11357: listed by FlyPhoneDB2; other; low rank; prediction
- CG4558: listed by FlyPhoneDB2; other; low rank; prediction
- Chpf: listed by FlyPhoneDB2; other; low rank; prediction
- FucTC (Lewis-type alpha-(1,3)-fucosyltransferase): listed by FlyPhoneDB2; other; low rank; prediction
- Nep2 (Neprilysin-2): listed by FlyPhoneDB2; other; low rank; prediction
- Nep3 (Neprilysin-3): listed by FlyPhoneDB2; other; low rank; prediction
- Nep5: listed by FlyPhoneDB2; other; low rank; prediction
- Nep7: listed by FlyPhoneDB2; other; low rank; prediction
- Nepl12: listed by FlyPhoneDB2; other; low rank; prediction
- Nepl20: listed by FlyPhoneDB2; other; low rank; prediction
- Nepl21: listed by FlyPhoneDB2; other; low rank; prediction
- PGRP-LC (Peptidoglycan-recognition protein LC): listed by FlyPhoneDB2; other; low rank; prediction
- babo (Receptor protein serine/threonine kinase babo): listed by FlyPhoneDB2; other; low rank; prediction
- flz (Serine protease filzig): listed by FlyPhoneDB2; other; low rank; prediction
- fng (Fringe glycosyltransferase): listed by FlyPhoneDB2; other; low rank; prediction
- gol (E3 ubiquitin-protein ligase goliath): listed by FlyPhoneDB2; other; low rank; prediction
- oxt: listed by FlyPhoneDB2; other; low rank; prediction